# Multi-process regulation > phosphatidylinositol and inositol phosphate system > degradation > phosphatidylinositol phospholipase C (PI-PLC)

Organism: Solanum lycopersicum
Source: MapMan bin assignment (MapMan store resource 539)

Genes assigned to this bin (7):
LOC100301919 LOC100301920 LOC100301921 LOC100301923 LOC100301941 PLC7 Solyc06g051620

Identifier: 27.6.2.7
Parent bin: Multi-process regulation > phosphatidylinositol and inositol phosphate system > degradation
